MapMan bin: Protein translocation > endoplasmic reticulum > GET post-translational insertion system > GET4-GET5 scaffold subcomplex
Species: Actinidia chinensis
Database: MapMan bin assignment (PLAZA 5.0)
Identifier: 23.3.2.3
Parent bin: Protein translocation > endoplasmic reticulum > GET post-translational insertion system
Child terms with annotated genes: Protein translocation > endoplasmic reticulum > GET post-translational insertion system > GET4-GET5 scaffold subcomplex > GET3-recruitment component GET4 (2); Protein translocation > endoplasmic reticulum > GET post-translational insertion system > GET4-GET5 scaffold subcomplex > component SGT2 (2)

Protein translocation > endoplasmic reticulum > GET post-translational insertion system > GET4-GET5 scaffold subcomplex > GET3-recruitment component GET4 (2):
- Actinidia38250
- Actinidia03029

Protein translocation > endoplasmic reticulum > GET post-translational insertion system > GET4-GET5 scaffold subcomplex > component SGT2 (2):
- Actinidia29463
- Actinidia03473
